pentose phosphate pathway (oxidative branch) I

Organism: Arabidopsis thaliana Ler
Source: LerCyc enzyme list, placed on PMN pathways by enzyme name (computationally predicted pathway/genome database)

Identifier: OXIDATIVEPENT-PWY
Pathway class: Pentose Phosphate Pathways
Part of: pentose phosphate pathway
Linked pathways: D-ribulose 5-phosphate -> pentose phosphate pathway (non-oxidative branch); D-gluconate 6-phosphate -> Entner-Doudoroff shunt
Evidence in the reference record: experimental

Summary (from the reference record of this pathway):
General Information: The pentose phosphate pathway is an alternative way of oxidizing glucose. This oxidation is coupled with NADPH synthesis. The pathway has two primary reaction sequences: the pentose phosphate pathway (oxidative branch) I and the pentose phosphate pathway (non-oxidative branch). In the former (the branch represented here), β-D-glucose 6-phosphate is oxidized to D-ribulose 5-phosphate; this step is the source of reducing equivalents for biosynthesis reactions in the shape of NADPH. The subsequent non-oxidative portion represents a series of transaldolase and transketolase reactions, in which D-ribulose 5-phosphate is converted into β-D-fructofuranose 6-phosphate and D-glyceraldehyde 3-phosphate. As a result this pathway is a source of reducing power and is also important for the conversion of hexoses to pentoses. This pathway is usually understood to be cytosolic. However, it was shown in spinach that the complete set of pentose phosphate pathway enzymes could be found in the chloroplasts of leaf cells, whereas only enzymes covering the first two steps of the pathway could be found in the cytosol [PMID 12228497].

Reaction steps:
1. D-glucopyranose 6-phosphate + NADP+ => 6-phospho D-glucono-1,5-lactone + NADPH + H+ (EC 1.1.1.49; GLU6PDEHYDROG-RXN)
   enzyme: NADP+-dependent glucose-6-phosphate dehydrogenase, encoded by GENE-AXX17_AT5G38480, GENE-AXX17_AT5G12520, GENE-AXX17_AT1G09330, GENE-AXX17_AT5G33080, GENE-AXX17_AT3G29760, GENE-AXX17_AT1G25530
2. 6-phospho D-glucono-1,5-lactone + H2O => H+ + D-gluconate 6-phosphate (EC 3.1.1.31; 6PGLUCONOLACT-RXN)
   enzyme: 6-phosphogluconolactonase, encoded by GENE-AXX17_AT5G24250, GENE-AXX17_AT1G14240, GENE-AXX17_AT5G24260, GENE-AXX17_AT3G43510, GENE-AXX17_AT5G24240
3. D-gluconate 6-phosphate + NADP+ => D-ribulose 5-phosphate + CO2 + NADPH (EC 1.1.1.44; RXN-9952)
   enzyme: 6-phosphogluconate dehydrogenase, decarboxylating, encoded by GENE-AXX17_AT1G57660, GENE-AXX17_AT3G01580, GENE-AXX17_AT5G39410

Genes (14): GENE-AXX17_AT5G38480, GENE-AXX17_AT5G12520, GENE-AXX17_AT1G09330, GENE-AXX17_AT5G33080, GENE-AXX17_AT3G29760, GENE-AXX17_AT1G25530, GENE-AXX17_AT5G24250, GENE-AXX17_AT1G14240, GENE-AXX17_AT5G24260, GENE-AXX17_AT3G43510, GENE-AXX17_AT5G24240, GENE-AXX17_AT1G57660, GENE-AXX17_AT3G01580, GENE-AXX17_AT5G39410
